MapMan bin: RNA processing > mRNA silencing > miRNA pathway > DCL1-HYL1 miRNA biogenesis complex > component TOUGH
Species: Musa acuminata
Database: MapMan bin assignment (PLAZA 5.0)
Identifier: 16.9.2.1.4
Parent bin: RNA processing > mRNA silencing > miRNA pathway > DCL1-HYL1 miRNA biogenesis complex

Genes assigned to this bin (1):
- Ma08_g03520
